Protein processing in endoplasmic reticulum - Kluyvera ascorbata
KEGG pathway kas04141
Organism: Kluyvera ascorbata (Prokaryotes > Bacteria > Enterobacteria > Kluyvera)
The steps and any description are KEGG's general ones. This genome's genes are matched to them by orthology.
Class: Genetic Information Processing > Folding, sorting and degradation

[Genes]
- htpG (KATP_33640): chaperone protein HtpG [K04079]
- KATP_36050: heat-shock protein Hsp20 [K13993]
- KATP_36090: heat-shock protein [K13993]
- KATP_49460: heat-shock protein Hsp20 [K13993]
